Methadyl acetate Opioid Agonist Action Pathway (SMP0126792)

Organism: Homo sapiens
Category: Drug Action

Description
Methadyl acetate is a narcotic analgesic with a long onset and duration of action, used to treat narcotic dependence. Methadyl acetate binds to mu opioid receptors, stimulating the exchange of GTP for GDP on the G-protein complex. As the effector system is adenylate cyclase and cAMP located at the inner surface of the plasma membrane, opioids decrease intracellular cAMP by inhibiting adenylate cyclase. Subsequently, the release of nociceptive neurotransmitters such as GABA is inhibited. Opioids close N-type voltage-operated calcium channels and open calcium-dependent inwardly rectifying potassium channels. This results in hyperpolarization and reduced neuronal excitability. Morphine acts at A delta and C pain fibres in the dorsal horn of the spinal cord. By decreasing neurotransmitter action there is less pain transmittance into the spinal cord. This leads to less pain perception.

Reactions among these elements
1. Adenosine triphosphate => cAMP + Pyrophosphate; enzyme: Adenylate cyclase type 2 (ADCY2), Adenylate cyclase bound to G(s) subunit alpha (ADCY2, GNAS), Adenylate Cyclase  (ADCY10), Adenylyl cyclase complex (ADCY1, ADCY2, ADCY3, ADCY5, ADCY6, ADCY7, ADCY8, ADCY9, ADCY4)
2. Adenosine triphosphate => cAMP; enzyme: Adenylate cyclase type 2 (ADCY2)

Proteins
Adenylate cyclase type 2 (ADCY2, Q08462); G protein-activated inward rectifier potassium channel 1 (KCNJ3, P48549); Substance-P receptor (TACR1, P25103); Mu-type opioid receptor (OPRM1, P35372); Guanine nucleotide-binding protein G(i) subunit alpha-1 (GNAI1, P63096); Adenylate cyclase

Genes in the diagram
GABRG2, GABBR1, CACNA1B, GNB1, GNG2

Compounds and other labels in the diagram
Activation; Adenosine triphosphate; Calcium; Dopamine; Guanosine triphosphate; Inhibition; Magnesium; Methadone; Methadyl Acetate; Potassium; Pyrophosphate; Sodium; Substance P; γ-Aminobutyric acid

References
PMID 29126136, PMID 20163389, PMID 6268422, PMID 19153939, PMID 11752352, PMID 14702039, PMID 15372022, PMID 15489334